Cell cycle organisation > germline development > gamete fusion
Avicennia marina, MapMan bin assignment (PLAZA 5.0)

Identifier: 13.7.2
Parent bin: Cell cycle organisation > germline development
Child terms with annotated genes: Cell cycle organisation > germline development > gamete fusion > gamete membrane fusogen (HAP2) (1)

Cell cycle organisation > germline development > gamete fusion > gamete membrane fusogen (HAP2) (1):
MSTRG.13824
